Organism: Kolteria novifilia. Proteins placed by automatic annotation (unreviewed entries).

Sub-pathway: S-adenosyl-L-methionine from L-methionine
Step 1 of 1: methionine adenosyltransferase (EC 2.5.1.6). Genes: metK (Pan216_50200, A0A518BAW9)
  L-methionine + ATP + H2O = S-adenosyl-L-methionine + phosphate + diphosphate [RHEA:21080]

Pathway: S-adenosyl-L-methionine biosynthesis (amino-acid biosynthesis) in Kolteria novifilia.
